A KEGG organism pathway
Organism: Streptomyces rubrolavendulae (Prokaryotes > Bacteria > Actinomycetota > Streptomyces)
Genes are placed on KEGG's reference pathway by orthology. The organism may not use every step.

Reactions
Adipate semialdehyde => Adipate. Adipate semialdehyde + NADP+ + H2O <=> Adipate + NADPH + H+ (R05099, EC 1.2.1.4). Catalysed by NADP-dependent aldehyde dehydrogenase: aldH (A4G23_01098).
5-Carboxy-2-pentenoyl-CoA => (3S)-3-Hydroxyadipyl-CoA. 5-Carboxy-2-pentenoyl-CoA + H2O <=> (3S)-3-Hydroxyadipyl-CoA (R06942, EC 4.2.1.17). Catalysed by enoyl-CoA hydratase: echA8 (A4G23_04028); 3-hydroxyacyl-CoA dehydrogenase / enoyl-CoA hydratase / 3-hydroxybutyryl-CoA epimerase: fadJ_2 (A4G23_05010).
(3S)-3-Hydroxyadipyl-CoA => 3-Oxoadipyl-CoA. (3S)-3-Hydroxyadipyl-CoA + NAD+ <=> 3-Oxoadipyl-CoA + NADH + H+ (R06941, EC 1.1.1.35). Catalysed by 3-hydroxyacyl-CoA dehydrogenase / enoyl-CoA hydratase / 3-hydroxybutyryl-CoA epimerase: fadJ_2.

This pathway is Caprolactam degradation - Streptomyces rubrolavendulae.
KEGG pathway srn00930
Class: Metabolism > Xenobiotics biodegradation and metabolism
